Organism: Coffea canephora
Source: MapMan bin assignment (PLAZA 5.0)

Genes assigned to this bin (8):
Cc00_g05760, Cc00_g34080, Cc00_g34510, Cc02_g05680, Cc02_g05690, Cc05_g15470, Cc10_g12000, Cc10_g13590

MapMan bin: Protein homeostasis > ubiquitin-proteasome system > ubiquitin-fold protein conjugation > Cullin-based ubiquitylation complexes > CUL3-BTB E3 ubiquitin ligase complexes > BTB/POZ substrate adaptor activities > substrate adaptor (AHT)
Identifier: 19.2.2.8.2.2.7
Parent bin: Protein homeostasis > ubiquitin-proteasome system > ubiquitin-fold protein conjugation > Cullin-based ubiquitylation complexes > CUL3-BTB E3 ubiquitin ligase complexes > BTB/POZ substrate adaptor activities
